Organism: Pan paniscus
Source: Rat Genome Database Pathway Ontology annotations
Evidence codes: ISO sequence orthology

Genes annotated directly (24):
- APLF (aprataxin and PNKP like factor): ISO PMID:26091342
- CHFR (checkpoint with forkhead and ring finger domains): ISO PMID:26091342
- MACROD1 (mono-ADP ribosylhydrolase 1): ISO PMID:26091342
- MACROD2 (mono-ADP ribosylhydrolase 2): ISO PMID:26091342
- OARD1 (O-acyl-ADP-ribose deacylase 1): ISO PMID:26091342
- PARG (poly(ADP-ribose) glycohydrolase): ISO PMID:26091342
- PARP1 (poly(ADP-ribose) polymerase 1): ISO PMID:26091342
- PARP10 (poly(ADP-ribose) polymerase family member 10): ISO PMID:26091342
- PARP11 (poly(ADP-ribose) polymerase family member 11): ISO PMID:26091342
- PARP12 (poly(ADP-ribose) polymerase family member 12): ISO PMID:26091342
- PARP14 (poly(ADP-ribose) polymerase family member 14): ISO PMID:26091342
- PARP15 (poly(ADP-ribose) polymerase family member 15): ISO PMID:26091342
- PARP16 (poly(ADP-ribose) polymerase family member 16): ISO PMID:26091342
- PARP2 (poly(ADP-ribose) polymerase 2): ISO PMID:26091342
- PARP3 (poly(ADP-ribose) polymerase family member 3): ISO PMID:26091342
- PARP4 (poly(ADP-ribose) polymerase family member 4): ISO PMID:26091342
- PARP6 (poly(ADP-ribose) polymerase family member 6): ISO PMID:26091342
- PARP8 (poly(ADP-ribose) polymerase family member 8): ISO PMID:26091342
- PARP9 (poly(ADP-ribose) polymerase family member 9): ISO PMID:26091342
- RNF146 (ring finger protein 146): ISO PMID:26091342
- TIPARP (TCDD inducible poly(ADP-ribose) polymerase): ISO PMID:26091342
- TNKS (tankyrase): ISO PMID:26091342
- TNKS2 (tankyrase 2): ISO PMID:26091342
- ZC3HAV1 (zinc finger CCCH-type containing, antiviral 1): ISO PMID:26091342

Pathway: ADP-ribosylation pathway, mono and poly-ribosylation
Mono- and poly-ADP-ribosylation of proteins is carried out by members of the PARP family. Proteins with particular domains or modules are involved in the recognition of modified proteins while others reverse the modification. Protein ADP-ribosylation plays important roles in DNA damage repair, cell-cycle, transcription and cell death pathways.
Identifier: PW:0002582
Parent terms: is a nicotinamide adenine nucleotide utilization pathway
